# Biotin metabolism - Sorex araneus (European shrew)
KEGG pathway sara00780
Organism: Sorex araneus (European shrew) (Eukaryotes > Animals > Mammals > Eulipotyphla)
The steps and any description are KEGG's general ones. This genome's genes are matched to them by orthology.
Class: Metabolism > Metabolism of cofactors and vitamins

Reactions:
Malonyl-[acp] methyl ester => 3-Ketoglutaryl-[acp] methyl ester. Malonyl-[acp] methyl ester + Malonyl-[acyl-carrier protein] <=> 3-Ketoglutaryl-[acp] methyl ester + CO2 + Acyl-carrier protein (R10115, EC 2.3.1.179). Catalysed by 3-oxoacyl-[acyl-carrier-protein] synthase II: OXSM (101537177).
Glutaryl-[acp] methyl ester => 3-Ketopimeloyl-[acp] methyl ester. Glutaryl-[acp] methyl ester + Malonyl-[acyl-carrier protein] <=> 3-Ketopimeloyl-[acp] methyl ester + CO2 + Acyl-carrier protein (R10119, EC 2.3.1.179). Catalysed by 3-oxoacyl-[acyl-carrier-protein] synthase II: OXSM.
Biotin => Biotinyl-5'-AMP. ATP + Biotin <=> Diphosphate + Biotinyl-5'-AMP (R01074, EC 6.3.4.10, 6.3.4.11, 6.3.4.15, 6.3.4.9). Catalysed by biotin---protein ligase: HLCS (101557365).
Biotinyl-5'-AMP => Holo-[carboxylase]. Biotinyl-5'-AMP + Apo-[carboxylase] <=> AMP + Holo-[carboxylase] (R05145, EC 6.3.4.10, 6.3.4.11, 6.3.4.15, 6.3.4.9). Catalysed by biotin---protein ligase: HLCS.
Biocytin => L-Lysine + Biotin. Biocytin + H2O <=> Biotin + L-Lysine (R01077, EC 3.5.1.12). Catalysed by biotinidase: BTD (101555521).
